One subsystem of Paraburkholderia_fungorum_MAG_04_testmultiplegenomes (TheMEMOLab/SalmonMicrobialGenomeAtlas_SMGA), a genome-scale metabolic model of Paraburkholderia fungorum: 5 reactions and 4 genes.
The model file names no subsystems; reactions are grouped by the subsystem or pathway that their identifiers have in BiGG, VMH, KEGG or MetaCyc, so a group may be only a fragment of its pathway.

1. biotin CoA ligase AMP forming, EC 6.2.1.11, 6.3.4.10, 6.3.4.11
   ATP + Biotin => Diphosphate + Biotinyl 5 AMP  (cytosol)
   Genes: Paraburkholderia_fungorum_MAG_04__testmultiplegenomes.RAST.CDS.6413

2. Biotinyl 5 AMP apo carboxylase ligase AMP forming, EC 6.3.4.10, 6.3.4.11, 6.3.4.15
   Biotinyl 5 AMP + Apocarboxylase (Lys residue) <=> H+ + AMP + Holocarboxylase (biotin covalent bound to Lys residue of apoC)  (cytosol)
   Genes: Paraburkholderia_fungorum_MAG_04__testmultiplegenomes.RAST.CDS.6413

3. 6 Carboxyhexanoyl CoA L alanine C carboxyhexanoyltransferase decarboxylating, EC 2.3.1.47
   H+ + L-Alanine + Pimeloyl-CoA => CO2 + CoA + 8-Amino-7-oxononanoate  (cytosol)
   Genes: Paraburkholderia_fungorum_MAG_04__testmultiplegenomes.RAST.CDS.5170

4. S Adenosyl L methionine 8 amino 7 oxononanoate aminotransferase, EC 2.6.1.62
   S-Adenosyl-L-methionine + 8-Amino-7-oxononanoate <=> S-Adenosyl-4-methylthio-2-oxobutanoate + 7,8-Diaminononanoate  (cytosol)
   Genes: Paraburkholderia_fungorum_MAG_04__testmultiplegenomes.RAST.CDS.5171

5. 7 8 Diaminononanoate carbon dioxide cyclo ligase, EC 6.3.3.3
   ATP + CO2 + 7,8-Diaminononanoate => 3 H+ + ADP + Phosphate + Dethiobiotin  (cytosol)
   Genes: Paraburkholderia_fungorum_MAG_04__testmultiplegenomes.RAST.CDS.5169

Subsystem: Biotin metabolism